AGORA2 Lactobacillus dextrinicus DSM 20335: genome-scale metabolic model of Lactobacillus dextrinicus DSM 20335 (version 2.01)
AGORA2 reconstructs the metabolism of human-associated microbes: drafts from KBase/ModelSEED refined with the DEMETER pipeline (Heinken et al. 2023, PMID 36658342).

The model has 838 reactions, 802 metabolites and 459 genes. Metabolites by compartment: cytoplasm 689, extracellular 113.
Reactions are grouped by the subsystem they have in other AGORA2 strains.

Subsystems (reactions, genes):
- Exchange/demand reaction: 124, 113
- Transport, extracellular: 115, 83
- Glycerophospholipid metabolism: 92, 11
- Fatty acid synthesis: 74, 4
- Cell wall biosynthesis: 62, 23
- Nucleotide interconversion: 47, 25
- Glycolysis/gluconeogenesis: 25, 24
- Pyrimidine synthesis: 23, 17
- Starch and sucrose metabolism: 20, 11
- Pentose phosphate pathway: 20, 18
- Peptide metabolism: 18, 2
- Folate metabolism: 14, 8
- Pyruvate metabolism: 13, 13
- Ubiquinone and other terpenoid-quinone biosynthesis: 13, 1
- Purine synthesis: 11, 12
- NAD metabolism: 9, 6
- Purine catabolism: 8, 6
- CoA synthesis: 8, 6
- Aminosugar metabolism: 8, 8
- Methionine and cysteine metabolism: 8, 8
- Valine, leucine, and isoleucine metabolism: 7, 2
- Phenylalanine metabolism: 7, 7
- Fatty acid oxidation: 6, 1
- Vitamin B12 metabolism: 6, 0
- Citric acid cycle: 6, 3
- Arginine and proline metabolism: 5, 5
- Pyrimidine catabolism: 5, 3
- Squalene and cholesterol synthesis: 5, 5
- Fructose and mannose metabolism: 5, 8
- Galactose metabolism: 5, 6
- Propanoate metabolism: 4, 5
- Nucleotide salvage pathway: 4, 5
- Alanine and aspartate metabolism: 4, 5
- Respiration: 4, 7
- Cholesterol metabolism: 4, 2
- Vitamin B2 metabolism: 4, 5
- Terpenoid backbone biosynthesis: 4, 1
- Thiamine metabolism: 4, 3
- Butanoate metabolism: 3, 3
- Inositol phosphate metabolism: 3, 1
- Glutathione metabolism: 2, 2
- Heme synthesis: 2, 2
- Vitamin B6 metabolism: 2, 1
- Urea cycle: 2, 1
- Glycine, serine, alanine, and threonine metabolism: 2, 2
- Glutamate metabolism: 2, 4
- Plant polysaccharide degradation: 2, 3
- ROS detoxification: 2, 2
- Glyoxylate and dicarboxylate metabolism: 2, 1
- Pentose and glucuronate interconversions: 1, 1
- Tryptophan metabolism: 1, 1
- tRNA Charging: 1, 1
- Tetrahydrobiopterin metabolism: 1, 1
- Miscellaneous: 1, 0
- Lysine metabolism: 1, 0
- Oxidative phosphorylation: 1, 1
- Nucleotide sugar metabolism: 1, 2
- Others: 1, 1
- Sulfur metabolism: 1, 2
- Tyrosine metabolism: 1, 3
- Unassigned: 1, 1
- Reactions with no subsystem: 1, 0